Organism: Holzapfeliella floricola DSM 23037 = JCM 16512. Proteins placed by automatic annotation (unreviewed entries).

Other members. Genes: lspA (FC86_GL000819, A0A0R2DHY9)

Pathway: lipoprotein biosynthesis (signal peptide cleavage) (protein modification) in Holzapfeliella floricola DSM 23037 = JCM 16512.
